Pathway: beta-Lactam resistance - Amycolatopsis keratiniphila
KEGG pathway aoi01501
Organism: Amycolatopsis keratiniphila (Prokaryotes > Bacteria > Actinomycetota > Amycolatopsis)
Genes are placed on KEGG's reference pathway by orthology. The organism may not use every step.
Class: Human Diseases > Drug resistance: antimicrobial

The beta-lactam antibiotics are the most widely used group of antibiotics, which exert their effect by interfering with the structural crosslinking of peptidoglycans in bacterial cell walls. Over the past decades, a rapid increase in the number of beta-lactam-resistant clinical isolates is observed. Bacterial resistance to beta-lactam antibiotics can be achieved by any of the following strategies: producing inactivating enzymes called beta-lactamases, altering the beta-lactam targets of penicillin-binding proteins (PBPs), reducing transport of beta-lactams into the periplasmic space via changes in porins, and using the mechanisms for exclusion of beta-lactams by way of efflux pumps. Resistance may result from intrinsic properties of organisms, through gene mutations, and through plasmid- and transposon-specified genes.

Interactions and regulation (reference wiring, genes placed by orthology):
- ampC inhibits beta-Lactam antibiotics.
- beta-Lactam antibiotics inhibits ftsI.
- beta-Lactam antibiotics indirectly activates AORI_6991 [oppA] group (AORI_6991 [oppA], AORI_1809 [oppA], AORI_6990 [oppB], AORI_6989 [oppC], AORI_6988 [oppD], AORI_6987 [oppF]).
- beta-Lactam antibiotics activates AORI_3632 [blaR1].
- AORI_6991 [oppA] group indirectly activates nagZ.

Genes:
- nagZ (AORI_6949): beta-N-acetylhexosaminidase [K01207; EC 3.2.1.52]
- nagZ (AORI_7586): beta-N-acetylhexosaminidase [K01207; EC 3.2.1.52]
- nagZ (AORI_1329): beta-N-acetylhexosaminidase [K01207; EC 3.2.1.52]
- AORI_6991: peptide/nickel transport system substrate-binding protein [K15580]
- AORI_1809: dipeptide/oligopeptide ABC transporter periplasmic protein [K15580]
- AORI_6990: peptide/nickel transport system permease protein [K15581]
- AORI_6989: peptide/nickel transport system permease protein [K15582]
- AORI_6988: peptide/nickel transport system ATP-binding protein [K15583]
- AORI_6987: peptide/nickel transport system ATP-binding protein [K10823]
- AORI_3632: peptidase M48 [K02172]
- ampC (AORI_3649): beta-lactamase [K17836; EC 3.5.2.6]
- ampC (AORI_4233): beta-lactamase [K17836; EC 3.5.2.6]
- ampC (AORI_3397): beta-lactamase [K17836; EC 3.5.2.6]
- ampC (AORI_2619): beta-lactamase [K17836; EC 3.5.2.6]
- ampC (AORI_3399): beta-lactamase [K17836; EC 3.5.2.6]
- ampC (AORI_4231): beta-lactamase [K17836; EC 3.5.2.6]
- ftsI (AORI_2292): cell division protein FtsI (penicillin-binding protein 3) [K03587; EC 3.4.16.4]
